Transport, periplasmatic in Yersinia bercovieri ATCC 43970 (part 1 of 2)
Subsystem of AGORA2 Yersinia bercovieri ATCC 43970, a genome-scale metabolic model of Yersinia bercovieri ATCC 43970, version 2.01. It holds 338 reactions.

reaction | equation | compartment | EC | gene rule | PMID
meso-2,6-Diaminoheptanedioate diffusion extracellular to periplasm | meso-2,6-Diaminoheptanedioate [extracellular space] ⇌ meso-2,6-Diaminoheptanedioate [periplasm] | several | - | - | -
meso-2,6-Diaminoheptanedioate transport via proton symport, reversible, periplasmatic | meso-2,6-Diaminoheptanedioate [periplasm] + H+ [periplasm] ⇌ meso-2,6-Diaminoheptanedioate [cytosol] + H+ [cytosol] | several | - | - | -
2-Demethylmenaquinone 8 diffusion extracellular to periplasm | 2-Demethylmenaquinone 8 [extracellular space] ⇌ 2-Demethylmenaquinone 8 [periplasm] | several | - | - | -
2-Demethylmenaquinone 8 uptake via ABC transporter, periplasmatic | 2-Demethylmenaquinone 8 [periplasm] + ATP [cytosol] + H2O [cytosol] → 2-Demethylmenaquinone 8 [cytosol] + ADP [cytosol] + H+ [cytosol] + phosphate [cytosol] | several | - | - | -
L-dopa diffusion extracellular to periplasm | L-dopa [extracellular space] ⇌ L-dopa [periplasm] | several | - | - | -
L-Dopa transport in via proton symport, periplasmatic | L-dopa [periplasm] + H+ [periplasm] → L-dopa [cytosol] + H+ [cytosol] | several | - | - | -
L-Dopa/Dopamine antiport, periplasmatic | L-dopa [periplasm] + Dopamine [cytosol] ⇌ L-dopa [cytosol] + Dopamine [periplasm] | several | - | - | -
Dopamine diffusion extracellular to periplasm | Dopamine [extracellular space] ⇌ Dopamine [periplasm] | several | - | - | -
3-methyl-2-oxopentanoate diffusion extracellular to periplasm | 3-methyl-2-oxopentanoate [extracellular space] ⇌ 3-methyl-2-oxopentanoate [periplasm] | several | - | - | -
3-Methyl-2-oxopentanoate transport via proton symport reversible, periplasmatic | 3-methyl-2-oxopentanoate [periplasm] + H+ [periplasm] ⇌ 3-methyl-2-oxopentanoate [cytosol] + H+ [cytosol] | several | - | - | -
4-Aminobutanoate diffusion extracellular to periplasm | 4-Aminobutanoate [extracellular space] ⇌ 4-Aminobutanoate [periplasm] | several | - | - | -
4-aminobutyrate/glutamate antiport, periplasmatic | 4-Aminobutanoate [cytosol] + L-glutamate [periplasm] ⇌ 4-Aminobutanoate [periplasm] + L-glutamate [cytosol] | several | - | - | -
L-glutamate transport via proton symport, reversible, periplasmatic | L-glutamate [periplasm] + H+ [periplasm] ⇌ L-glutamate [cytosol] + H+ [cytosol] | several | - | - | -
4-Aminobenzoate diffusion extracellular to periplasm | 4-Aminobenzoate [extracellular space] ⇌ 4-Aminobenzoate [periplasm] | several | - | - | -
4-aminobenzoic acid transport via proton symport, periplasmatic | 4-Aminobenzoate [periplasm] + H+ [periplasm] → 4-Aminobenzoate [cytosol] + H+ [cytosol] | several | - | - | -
5-Fluorouracil diffusion extracellular to periplasm | 5-Fluorouracil [extracellular space] ⇌ 5-Fluorouracil [periplasm] | several | - | - | -
5-Fluorouracil transport via Faciliated Diffusion, periplasmatic | 5-Fluorouracil [periplasm] ⇌ 5-Fluorouracil [cytosol] | several | - | - | -
5-hydroxy-L-tryptophan diffusion extracellular to periplasm | 5-hydroxy-L-tryptophan [extracellular space] ⇌ 5-hydroxy-L-tryptophan [periplasm] | several | - | - | -
L-Dopa transport in via proton symport, periplasmatic | 5-hydroxy-L-tryptophan [periplasm] + H+ [periplasm] → 5-hydroxy-L-tryptophan [cytosol] + H+ [cytosol] | several | - | - | -
acetaldehyde diffusion extracellular to periplasm | Acetaldehyde [extracellular space] ⇌ Acetaldehyde [periplasm] | several | - | - | -
Acetaldehyde Reversible Transport, periplasmatic | Acetaldehyde [periplasm] ⇌ Acetaldehyde [cytosol] | several | - | - | -
N-acetyl-D-glucosamine diffusion extracellular to periplasm | N-acetyl-D-glucosamine [extracellular space] ⇌ N-acetyl-D-glucosamine [periplasm] | several | - | - | -
N-Acetyl-D-glucosamine transport via PEP:Pyr PTS, periplasmatic | N-acetyl-D-glucosamine [periplasm] + Phosphoenolpyruvate [cytosol] → N-acetyl-D-glucosamine 6-phosphate(2-) [cytosol] + Pyruvate [cytosol] | several | - | - | -
acetate diffusion extracellular to periplasm | Acetate [extracellular space] ⇌ Acetate [periplasm] | several | - | - | -
acetate transporter, periplasmatic | Acetate [periplasm] ⇌ Acetate [cytosol] | several | - | - | -
Adenosylcobalamin diffusion extracellular to periplasm | Adenosylcobalamin [extracellular space] ⇌ Adenosylcobalamin [periplasm] | several | - | - | -
Adenosylcobalamin transport via ABC system, periplasmatic | Adenosylcobalamin [periplasm] + ATP [cytosol] + H2O [cytosol] → Adenosylcobalamin [cytosol] + ADP [cytosol] + H+ [cytosol] + phosphate [cytosol] | several | - | - | -
L-alanyl-L-aspartate diffusion extracellular to periplasm | L-alanyl-L-aspartate [extracellular space] ⇌ L-alanyl-L-aspartate [periplasm] | several | - | - | -
L-alanyl-L-aspartate transport via ABC system, periplasmatic | L-alanyl-L-aspartate [periplasm] + ATP [cytosol] + H2O [cytosol] → ADP [cytosol] + L-alanyl-L-aspartate [cytosol] + H+ [cytosol] + phosphate [cytosol] | several | - | - | -
L-alanyl-L-glutamine diffusion extracellular to periplasm | L-alanyl-L-glutamine [extracellular space] ⇌ L-alanyl-L-glutamine [periplasm] | several | - | - | -
L-alanyl-L-glutamine transport via ABC system, periplasmatic | L-alanyl-L-glutamine [periplasm] + ATP [cytosol] + H2O [cytosol] → ADP [cytosol] + L-alanyl-L-glutamine [cytosol] + H+ [cytosol] + phosphate [cytosol] | several | - | - | -
L-alanyl-L-glutamate diffusion extracellular to periplasm | L-alanyl-L-glutamate [extracellular space] ⇌ L-alanyl-L-glutamate [periplasm] | several | - | - | -
L-alanyl-L-glutamate transport via ABC system, periplasmatic | L-alanyl-L-glutamate [periplasm] + ATP [cytosol] + H2O [cytosol] → ADP [cytosol] + L-alanyl-L-glutamate [cytosol] + H+ [cytosol] + phosphate [cytosol] | several | - | - | -
L-alanylglycine diffusion extracellular to periplasm | L-alanylglycine [extracellular space] ⇌ L-alanylglycine [periplasm] | several | - | - | -
L-alanylglycine transport via ABC system, periplasmatic | L-alanylglycine [periplasm] + ATP [cytosol] + H2O [cytosol] → ADP [cytosol] + L-alanylglycine [cytosol] + H+ [cytosol] + phosphate [cytosol] | several | - | - | -
L-alanyl-L-histidine diffusion extracellular to periplasm | L-alanyl-L-histidine [extracellular space] ⇌ L-alanyl-L-histidine [periplasm] | several | - | - | -
L-alanyl-L-histidine transport via ABC system, periplasmatic | L-alanyl-L-histidine [periplasm] + ATP [cytosol] + H2O [cytosol] → ADP [cytosol] + L-alanyl-L-histidine [cytosol] + H+ [cytosol] + phosphate [cytosol] | several | - | - | -
L-alanyl-L-leucine diffusion extracellular to periplasm | L-alanyl-L-leucine [extracellular space] ⇌ L-alanyl-L-leucine [periplasm] | several | - | - | -
L-alanyl-L-leucine transport via ABC system, periplasmatic | L-alanyl-L-leucine [periplasm] + ATP [cytosol] + H2O [cytosol] → ADP [cytosol] + L-alanyl-L-leucine [cytosol] + H+ [cytosol] + phosphate [cytosol] | several | - | - | -
L-alanyl-L-threonine diffusion extracellular to periplasm | L-alanyl-L-threonine [extracellular space] ⇌ L-alanyl-L-threonine [periplasm] | several | - | - | -
L-alanyl-L-threonine transport via ABC system, periplasmatic | L-alanyl-L-threonine [periplasm] + ATP [cytosol] + H2O [cytosol] → ADP [cytosol] + L-alanyl-L-threonine [cytosol] + H+ [cytosol] + phosphate [cytosol] | several | - | - | -
D-alanine diffusion extracellular to periplasm | D-alanine [extracellular space] ⇌ D-alanine [periplasm] | several | - | - | -
D-Alanine Transport via Proton Symport, periplasmatic | D-alanine [periplasm] + H+ [periplasm] ⇌ D-alanine [cytosol] + H+ [cytosol] | several | - | - | -
L-alanine diffusion extracellular to periplasm | L-alanine [extracellular space] ⇌ L-alanine [periplasm] | several | - | - | -
Transport of Alanine via Pat4, periplasmatic | L-alanine [periplasm] ⇌ L-alanine [cytosol] | several | - | - | -
L-arabinose diffusion extracellular to periplasm | L-arabinose [extracellular space] ⇌ L-arabinose [periplasm] | several | - | - | -
L-arabinose transport via ABC system, periplasmatic | L-arabinose [periplasm] + ATP [cytosol] + H2O [cytosol] → ADP [cytosol] + L-arabinose [cytosol] + H+ [cytosol] + phosphate [cytosol] | several | 3.6.3.17 | - | -
Arbutin diffusion extracellular to periplasm | Arbutin [extracellular space] ⇌ Arbutin [periplasm] | several | - | - | -
arbutin transport via PEP:Pyr PTS, periplasmatic | Arbutin [periplasm] + Phosphoenolpyruvate [cytosol] → Arbutin 6-phosphate [cytosol] + Pyruvate [cytosol] | several | - | - | -
L-arginine diffusion extracellular to periplasm | L-arginine [extracellular space] ⇌ L-arginine [periplasm] | several | - | - | -
Y+Lat2 Utilized Transport, periplasmatic | L-arginine [periplasm] + Ornithine [cytosol] ⇌ L-arginine [cytosol] + Ornithine [periplasm] | several | - | - | -
Ornithine diffusion extracellular to periplasm | Ornithine [extracellular space] ⇌ Ornithine [periplasm] | several | - | - | -
putrescine/ornithine antiporter, periplasmatic | Ornithine [cytosol] + Putrescine [periplasm] ⇌ Ornithine [periplasm] + Putrescine [cytosol] | several | - | - | -
arsenite diffusion extracellular to periplasm | arsenite [extracellular space] ⇌ arsenite [periplasm] | several | - | - | -
arsenite transport via diffusion, periplasmatic | arsenite [periplasm] ⇌ arsenite [cytosol] | several | - | - | -
arsenate diffusion extracellular to periplasm | arsenate [extracellular space] ⇌ arsenate [periplasm] | several | - | - | -
Arsenate transport via permease, periplasmatic | arsenate [periplasm] ⇌ arsenate [cytosol] | several | - | - | -
L-aspartate diffusion extracellular to periplasm | L-aspartate [extracellular space] ⇌ L-aspartate [periplasm] | several | - | - | -
L-aspartate transport via ABC system, periplasmatic | L-aspartate [periplasm] + ATP [cytosol] + H2O [cytosol] → ADP [cytosol] + L-aspartate [cytosol] + H+ [cytosol] + phosphate [cytosol] | several | 3.6.3.21 | - | -
L-asparate transport via proton symport (3 H), periplasmatic | L-aspartate [periplasm] + 3 H+ [periplasm] → L-aspartate [cytosol] + 3 H+ [cytosol] | several | - | - | -
Biotin diffusion extracellular to periplasm | Biotin [extracellular space] ⇌ Biotin [periplasm] | several | - | - | -
Biotin uptake via permease (reversible), periplasmatic | Biotin [periplasm] ⇌ Biotin [cytosol] | several | - | - | -
calcium(2+) diffusion extracellular to periplasm | calcium(2+) [extracellular space] ⇌ calcium(2+) [periplasm] | several | 3.6.3.8 | - | -
Calcium transport via proton antiport, irreversible, periplasmatic | calcium(2+) [periplasm] + H+ [cytosol] → calcium(2+) [cytosol] + H+ [periplasm] | several | - | - | -
Cob(I)alamin diffusion extracellular to periplasm | Cob(I)alamin [extracellular space] ⇌ Cob(I)alamin [periplasm] | several | - | - | -
Cob(1)alamin transport via ABC system, periplasmatic | ATP [cytosol] + Cob(I)alamin [periplasm] + H2O [cytosol] → ADP [cytosol] + Cob(I)alamin [cytosol] + H+ [cytosol] + phosphate [cytosol] | several | 3.6.3.33 | - | -
Cob(II)alamin diffusion extracellular to periplasm | Cob(II)alamin [extracellular space] ⇌ Cob(II)alamin [periplasm] | several | - | - | -
Cob(II)alamin transport via ABC system, periplasmatic | ATP [cytosol] + Cob(II)alamin [periplasm] + H2O [cytosol] → ADP [cytosol] + Cob(II)alamin [cytosol] + H+ [cytosol] + phosphate [cytosol] | several | - | - | -
cadmium transport out via ABC system, periplasmatic | ATP [cytosol] + Cadmium [cytosol] + H2O [cytosol] → ADP [cytosol] + Cadmium [periplasm] + H+ [cytosol] + phosphate [cytosol] | several | - | - | -
cadmium transport out via antiport, reversible, periplasmatic | Cadmium [cytosol] + H+ [periplasm] + potassium [periplasm] ⇌ Cadmium [periplasm] + H+ [cytosol] + potassium [cytosol] | several | - | - | -
Cadmium diffusion extracellular to periplasm | Cadmium [extracellular space] ⇌ Cadmium [periplasm] | several | - | - | -
potassium transport via uniport reversible (facilitated diffusion), periplasmatic | potassium [periplasm] ⇌ potassium [cytosol] | several | - | - | -
potassium proton antiporter irreversible, periplasmatic | H+ [periplasm] + potassium [cytosol] → H+ [cytosol] + potassium [periplasm] | several | - | - | -
potassium diffusion extracellular to periplasm | potassium [extracellular space] ⇌ potassium [periplasm] | several | - | - | -
ZN2t4, periplasmatic | H+ [periplasm] + potassium [periplasm] + Zinc [cytosol] ⇌ H+ [cytosol] + potassium [cytosol] + Zinc [periplasm] | several | - | - | -
Zinc diffusion extracellular to periplasm | Zinc [extracellular space] ⇌ Zinc [periplasm] | several | - | - | -
zinc transport via ABC system, periplasmatic | ATP [cytosol] + H2O [cytosol] + Zinc [periplasm] → ADP [cytosol] + H+ [cytosol] + phosphate [cytosol] + Zinc [cytosol] | several | 3.6.3.5 | - | -
cellobiose diffusion extracellular to periplasm | cellobiose [extracellular space] ⇌ cellobiose [periplasm] | several | - | - | -
cellobiose transport via PEPPyr PTS, periplasmatic | cellobiose [periplasm] + Phosphoenolpyruvate [cytosol] → 6-Phospho-beta-D-glucosyl-(1,4)-D-glucose [cytosol] + Pyruvate [cytosol] | several | - | - | -
L-cysteinylglycine diffusion extracellular to periplasm | L-cysteinylglycine [extracellular space] ⇌ L-cysteinylglycine [periplasm] | several | - | - | -
L-cysteinylglycine transport via ABC system, periplasmatic | ATP [cytosol] + L-cysteinylglycine [periplasm] + H2O [cytosol] → ADP [cytosol] + L-cysteinylglycine [cytosol] + H+ [cytosol] + phosphate [cytosol] | several | - | - | -
Citrate diffusion extracellular to periplasm | Citrate [extracellular space] ⇌ Citrate [periplasm] | several | - | - | -
Citrate transport via succinate antiport, periplasmatic | Citrate [periplasm] + Succinate [cytosol] ⇌ Citrate [cytosol] + Succinate [periplasm] | several | - | - | -
Succintate transport via proton symport (3 H), periplasmatic | 3 H+ [periplasm] + Succinate [periplasm] → 3 H+ [cytosol] + Succinate [cytosol] | several | - | - | -
succinate transport via proton symport, periplasmatic | H+ [periplasm] + Succinate [periplasm] ⇌ H+ [cytosol] + Succinate [cytosol] | several | - | - | -
Succinate diffusion extracellular to periplasm | Succinate [extracellular space] ⇌ Succinate [periplasm] | several | - | - | -
iron (III) dicitrate transport via ABC system, periplasmatic | ATP [cytosol] + 2 Citrate [periplasm] + Fe3+ [periplasm] + H2O [cytosol] → ADP [cytosol] + 2 Citrate [cytosol] + Fe3+ [cytosol] + H+ [cytosol] + phosphate [cytosol] | several | - | - | -
Chloride diffusion extracellular to periplasm | Chloride [extracellular space] ⇌ Chloride [periplasm] | several | - | - | -
Major Facilitator(MFS) TCDB:2.A.1.14.6, periplasmatic | Chloride [periplasm] ⇌ Chloride [cytosol] | several | - | - | -
carbon dioxide diffusion extracellular to periplasm | CO2 [extracellular space] ⇌ CO2 [periplasm] | several | - | - | -
CO2 Transporter via Diffusion, periplasmatic | CO2 [periplasm] ⇌ CO2 [cytosol] | several | - | - | -
Co2+ diffusion extracellular to periplasm | Co2+ [extracellular space] ⇌ Co2+ [periplasm] | several | - | - | -
cobalt transport in/out via permease (no H+), periplasmatic | Co2+ [cytosol] ⇌ Co2+ [periplasm] | several | - | - | -
Cu2+ diffusion extracellular to periplasm | Cu2+ [extracellular space] ⇌ Cu2+ [periplasm] | several | - | - | -
Copper transport via ABC system, periplasmatic | ATP [cytosol] + Cu2+ [periplasm] + H2O [cytosol] → ADP [cytosol] + Cu2+ [cytosol] + H+ [cytosol] + phosphate [cytosol] | several | - | - | -
Copper export via ATPase, periplasmatic | ATP [cytosol] + Cu2+ [cytosol] + H2O [cytosol] → ADP [cytosol] + Cu2+ [periplasm] + H+ [cytosol] + phosphate [cytosol] | several | - | - | -
Gemcitabine diffusion extracellular to periplasm | Gemcitabine [extracellular space] ⇌ Gemcitabine [periplasm] | several | - | - | -
Cytidine Deaminase (Gemcitabine), periplasmatic | Gemcitabine + H2O + H+ → 2,2-Difluorodeoxyuridine + Ammonium | periplasm | - | - | -
2,2-Difluorodeoxyuridine diffusion extracellular to periplasm | 2,2-Difluorodeoxyuridine [extracellular space] ⇌ 2,2-Difluorodeoxyuridine [periplasm] | several | - | - | -
Dimethyl sulfoxide diffusion extracellular to periplasm | Dimethyl sulfoxide [extracellular space] ⇌ Dimethyl sulfoxide [periplasm] | several | - | - | -
Dimethyl sulfide diffusion extracellular to periplasm | Dimethyl sulfide [extracellular space] ⇌ Dimethyl sulfide [periplasm] | several | - | - | -
Dopamine transport out via proton symport, periplasmatic | Dopamine [cytosol] + H+ [cytosol] → Dopamine [periplasm] + H+ [periplasm] | several | - | - | -
2-deoxy-D-ribose diffusion extracellular to periplasm | 2-deoxy-D-ribose [extracellular space] ⇌ 2-deoxy-D-ribose [periplasm] | several | - | - | -
Deoxyribose transport via ABC system, periplasmatic | ATP [cytosol] + 2-deoxy-D-ribose [periplasm] + H2O [cytosol] → ADP [cytosol] + 2-deoxy-D-ribose [cytosol] + H+ [cytosol] + phosphate [cytosol] | several | - | - | -
etha[c] diffusion extracellular to periplasm | Ethanolamine [extracellular space] ⇌ Ethanolamine [periplasm] | several | - | - | -
Ethanolamine transport in via proton symport, periplasmatic | Ethanolamine [periplasm] + H+ [periplasm] → Ethanolamine [cytosol] + H+ [cytosol] | several | - | - | -
ethanol diffusion extracellular to periplasm | Ethanol [extracellular space] ⇌ Ethanol [periplasm] | several | - | - | -
ethanol reversible transport via proton symport, periplasmatic | Ethanol [periplasm] + H+ [periplasm] ⇌ Ethanol [cytosol] + H+ [cytosol] | several | - | - | -
5-Fluorocytosine diffusion extracellular to periplasm | 5-Fluorocytosine [extracellular space] ⇌ 5-Fluorocytosine [periplasm] | several | - | - | -
5-fluorocytosine transport via Faciliated Diffusion, periplasmatic | 5-Fluorocytosine [periplasm] ⇌ 5-Fluorocytosine [cytosol] | several | - | - | -
Fe2+ diffusion extracellular to periplasm | Fe2+ [extracellular space] ⇌ Fe2+ [periplasm] | several | - | - | -
iron (II) transport via ABC system, periplasmatic | ATP [cytosol] + Fe2+ [periplasm] + H2O [cytosol] → ADP [cytosol] + Fe2+ [cytosol] + H+ [cytosol] + phosphate [cytosol] | several | - | - | -
Fe3+ diffusion extracellular to periplasm | Fe3+ [extracellular space] ⇌ Fe3+ [periplasm] | several | - | - | -
iron (III) transport via ABC system, periplasmatic | ATP [cytosol] + Fe3+ [periplasm] + H2O [cytosol] → ADP [cytosol] + Fe3+ [cytosol] + H+ [cytosol] + phosphate [cytosol] | several | 3.6.3.30 | - | -
iron III transport, periplasmatic | Fe3+ [periplasm] → Fe3+ [cytosol] | several | - | - | -
Ferrichrome diffusion extracellular to periplasm | Ferrichrome [extracellular space] ⇌ Ferrichrome [periplasm] | several | - | - | -
Ferrichrome transport via ABC module, periplasmatic | ATP [cytosol] + Ferrichrome [periplasm] + H2O [cytosol] → ADP [cytosol] + Ferrichrome [cytosol] + H+ [cytosol] + phosphate [cytosol] | several | 3.6.3.34 | - | -
Formate diffusion extracellular to periplasm | Formate [extracellular space] ⇌ Formate [periplasm] | several | - | - | -
formate transport in via proton symport, periplasmatic | Formate [periplasm] + H+ [periplasm] ⇌ Formate [cytosol] + H+ [cytosol] | several | - | - | -
D-Fructose diffusion extracellular to periplasm | D-Fructose [extracellular space] ⇌ D-Fructose [periplasm] | several | - | - | -
D-fructose transport via PEP:Pyr PTS, periplasmatic | D-Fructose [periplasm] + Phosphoenolpyruvate [cytosol] → D-Fructose 1-phosphate [cytosol] + Pyruvate [cytosol] | several | - | - | -
D-Galactarate diffusion extracellular to periplasm | D-Galactarate [extracellular space] ⇌ D-Galactarate [periplasm] | several | - | - | -
galactarate transport in via proton symport, periplasmatic | D-Galactarate [periplasm] + H+ [periplasm] ⇌ D-Galactarate [cytosol] + H+ [cytosol] | several | - | - | -
galactitol diffusion extracellular to periplasm | galactitol [extracellular space] ⇌ galactitol [periplasm] | several | - | - | -
Galactitol transport via PEP:Pyr PTS, periplasmatic | galactitol [periplasm] + Phosphoenolpyruvate [cytosol] → Galactitol 1-phosphate [cytosol] + Pyruvate [cytosol] | several | - | - | -
galacturonate transport in via proton symport, periplasmatic | D-Galacturonate [cytosol] + H+ [cytosol] ⇌ D-Galacturonate [periplasm] + H+ [periplasm] | several | - | - | -
D-Galacturonate diffusion extracellular to periplasm | D-Galacturonate [extracellular space] ⇌ D-Galacturonate [periplasm] | several | - | - | -
D-Galactose diffusion extracellular to periplasm | D-Galactose [extracellular space] ⇌ D-Galactose [periplasm] | several | - | - | -
D-galactose transport via ABC system, periplasmatic | ATP [cytosol] + D-Galactose [periplasm] + H2O [cytosol] → ADP [cytosol] + D-Galactose [cytosol] + H+ [cytosol] + phosphate [cytosol] | several | 3.6.3.17 | - | -
Galactose Transport (Uniport), periplasmatic | D-Galactose [periplasm] ⇌ D-Galactose [cytosol] | several | - | - | -
D-Glucosamine diffusion extracellular to periplasm | D-Glucosamine [extracellular space] ⇌ D-Glucosamine [periplasm] | several | - | - | -
D-glucosamine transport via PEP:Pyr PTS, periplasmatic | D-Glucosamine [periplasm] + Phosphoenolpyruvate [cytosol] → D-Glucosamine 6-phosphate [cytosol] + Pyruvate [cytosol] | several | - | - | -
glycolaldehyde diffusion extracellular to periplasm | glycolaldehyde [extracellular space] ⇌ glycolaldehyde [periplasm] | several | - | - | -
Glycoaldehydye reversible transport, periplasmatic | glycolaldehyde [periplasm] ⇌ glycolaldehyde [cytosol] | several | - | - | -
D-gluconate diffusion extracellular to periplasm | D-gluconate [extracellular space] ⇌ D-gluconate [periplasm] | several | - | - | -
D-gluconate transport via proton symport, reversible, periplasmatic | D-gluconate [periplasm] + H+ [periplasm] ⇌ D-gluconate [cytosol] + H+ [cytosol] | several | - | - | -
D-glucarate(2-) diffusion extracellular to periplasm | D-glucarate(2-) [extracellular space] ⇌ D-glucarate(2-) [periplasm] | several | - | - | -
glucarate transport in via proton symport, periplasmatic | D-glucarate(2-) [periplasm] + H+ [periplasm] ⇌ D-glucarate(2-) [cytosol] + H+ [cytosol] | several | - | - | -
D-glucuronate diffusion extracellular to periplasm | D-glucuronate [extracellular space] ⇌ D-glucuronate [periplasm] | several | - | - | -
glucuronate transport in via proton symport, periplasmatic | D-glucuronate [periplasm] + H+ [periplasm] ⇌ D-glucuronate [cytosol] + H+ [cytosol] | several | - | - | -
D-glucose diffusion extracellular to periplasm | D-glucose [extracellular space] ⇌ D-glucose [periplasm] | several | - | - | -
D-glucose transport via ABC system, periplasmatic | ATP [cytosol] + D-glucose [periplasm] + H2O [cytosol] → ADP [cytosol] + D-glucose [cytosol] + H+ [cytosol] + phosphate [cytosol] | several | 3.6.3.17 | - | -
D-glucose transport via PEP:Pyr PTS, periplasmatic | D-glucose [periplasm] + Phosphoenolpyruvate [cytosol] → D-Glucose 6-phosphate [cytosol] + Pyruvate [cytosol] | several | - | - | -
L-glutamine diffusion extracellular to periplasm | L-glutamine [extracellular space] ⇌ L-glutamine [periplasm] | several | - | - | -
L-glutamine transport via ABC system, periplasmatic | ATP [cytosol] + L-glutamine [periplasm] + H2O [cytosol] → ADP [cytosol] + L-glutamine [cytosol] + H+ [cytosol] + phosphate [cytosol] | several | 3.6.3.21 | - | -
L-glutamate diffusion extracellular to periplasm | L-glutamate [extracellular space] ⇌ L-glutamate [periplasm] | several | - | - | -
L-glutamate transport via ABC system, periplasmatic | ATP [cytosol] + L-glutamate [periplasm] + H2O [cytosol] → ADP [cytosol] + L-glutamate [cytosol] + H+ [cytosol] + phosphate [cytosol] | several | 3.6.3.21 | - | -
Glycyl-L-asparagine diffusion extracellular to periplasm | Glycyl-L-asparagine [extracellular space] ⇌ Glycyl-L-asparagine [periplasm] | several | - | - | -
Glycyl-L-asparagine transport via ABC system, periplasmatic | ATP [cytosol] + Glycyl-L-asparagine [periplasm] + H2O [cytosol] → ADP [cytosol] + Glycyl-L-asparagine [cytosol] + H+ [cytosol] + phosphate [cytosol] | several | - | - | -
Glycyl-L-aspartate diffusion extracellular to periplasm | Glycyl-L-aspartate [extracellular space] ⇌ Glycyl-L-aspartate [periplasm] | several | - | - | -
Glycyl-L-aspartate transport via ABC system, periplasmatic | ATP [cytosol] + Glycyl-L-aspartate [periplasm] + H2O [cytosol] → ADP [cytosol] + Glycyl-L-aspartate [cytosol] + H+ [cytosol] + phosphate [cytosol] | several | - | - | -
Glycerol 3-phosphate diffusion extracellular to periplasm | Glycerol 3-phosphate [extracellular space] ⇌ Glycerol 3-phosphate [periplasm] | several | - | - | -
sn-Glycerol 3-phosphate transport via ABC system, periplasmatic | ATP [cytosol] + Glycerol 3-phosphate [periplasm] + H2O [cytosol] → ADP [cytosol] + Glycerol 3-phosphate [cytosol] + H+ [cytosol] + phosphate [cytosol] | several | 3.6.3.20 | - | -
glycerol-3-phosphate transport in via proton symport, periplasmatic | Glycerol 3-phosphate [periplasm] + H+ [periplasm] ⇌ Glycerol 3-phosphate [cytosol] + H+ [cytosol] | several | - | - | -
Gly-Cys diffusion extracellular to periplasm | Gly-Cys [extracellular space] ⇌ Gly-Cys [periplasm] | several | - | - | -
Gly-Cys ABC transporter, periplasmatic | ATP [cytosol] + Gly-Cys [periplasm] + H2O [cytosol] → ADP [cytosol] + Gly-Cys [cytosol] + H+ [cytosol] + phosphate [cytosol] | several | - | - | -
Glycerol diffusion extracellular to periplasm | Glycerol [extracellular space] ⇌ Glycerol [periplasm] | several | - | - | -
Glycerol Transport via Channel, periplasmatic | Glycerol [cytosol] ⇌ Glycerol [periplasm] | several | - | - | -
Glycyl-L-glutamine diffusion extracellular to periplasm | Glycyl-L-glutamine [extracellular space] ⇌ Glycyl-L-glutamine [periplasm] | several | - | - | -
Glycyl-L-glutamine transport via ABC system, periplasmatic | ATP [cytosol] + Glycyl-L-glutamine [periplasm] + H2O [cytosol] → ADP [cytosol] + Glycyl-L-glutamine [cytosol] + H+ [cytosol] + phosphate [cytosol] | several | - | - | -
Glycyl-L-glutamate diffusion extracellular to periplasm | Glycyl-L-glutamate [extracellular space] ⇌ Glycyl-L-glutamate [periplasm] | several | - | - | -
Glycyl-L-glutamate transport via ABC system, periplasmatic | ATP [cytosol] + Glycyl-L-glutamate [periplasm] + H2O [cytosol] → ADP [cytosol] + Glycyl-L-glutamate [cytosol] + H+ [cytosol] + phosphate [cytosol] | several | - | - | -
Glycylleucine diffusion extracellular to periplasm | Glycylleucine [extracellular space] ⇌ Glycylleucine [periplasm] | several | - | - | -
Transport of Glycylleucine by the Apical Pept1 Amino Acid Transporters, periplasmatic | Glycylleucine [periplasm] + H+ [periplasm] → Glycylleucine [cytosol] + H+ [cytosol] | several | - | - | -
Glycyl-L-methionine diffusion extracellular to periplasm | Glycyl-L-methionine [extracellular space] ⇌ Glycyl-L-methionine [periplasm] | several | - | - | -
Glycyl-L-methionine transport via ABC system, periplasmatic | ATP [cytosol] + Glycyl-L-methionine [periplasm] + H2O [cytosol] → ADP [cytosol] + Glycyl-L-methionine [cytosol] + H+ [cytosol] + phosphate [cytosol] | several | - | - | -